Organism: Rattus norvegicus

Ligands in cell-cell communication lists:
1. Cntn3 (Contactin-3): listed by ConnectomeDB2025; inferred from the human pair; PMID 20133774
2. Cntn4 (Contactin-4): listed by ConnectomeDB2025; inferred from the human pair; PMID 20133774
3. Cntn5 (Contactin-5): listed by ConnectomeDB2025; inferred from the human pair; PMID 20133774
4. Cntn6 (Contactin-6): listed by ConnectomeDB2025; inferred from the human pair; PMID 20133774

Receptor: Ptprg